MapMan bin: Cytoskeleton organisation > microfilament network > actin polymerisation > formin actin filament elongation factor activities > group-I formin
Species: Lotus japonicus
Database: MapMan bin assignment (PLAZA 5.0)
Identifier: 20.2.2.6.1
Parent bin: Cytoskeleton organisation > microfilament network > actin polymerisation > formin actin filament elongation factor activities

Genes assigned to this bin (13):
Lj1g0022920 Lj1g0024364 Lj2g0001519 Lj2g0013182 Lj3g0000844 Lj3g0003917 Lj3g0015251 Lj3g0019152 Lj3g0022499 Lj4g0004022 Lj4g0013832 Lj4g0015951 Lj5g0026456
